Organism: Actinidia chinensis
Source: MapMan bin assignment (PLAZA 5.0)

Subgroup 1 (12):
Actinidia21719, Actinidia31565, Actinidia09008, Actinidia27702, Actinidia39133, Actinidia01218, Actinidia30294, Actinidia01217, Actinidia18472, Actinidia04611, Actinidia16021, Actinidia33633

Regulatory protein (5):
Actinidia13624, Actinidia31654, Actinidia28851, Actinidia31760, Actinidia28045

MapMan bin: RNA processing > RNA 3'-end processing > mRNA polyadenylation > poly(A) RNA polymerase activity
Identifier: 16.3.1.1
Parent bin: RNA processing > RNA 3'-end processing > mRNA polyadenylation
Child terms with annotated genes: RNA processing > RNA 3'-end processing > mRNA polyadenylation > poly(A) RNA polymerase activity > poly(A) RNA polymerase (12); RNA processing > RNA 3'-end processing > mRNA polyadenylation > poly(A) RNA polymerase activity > poly(A) RNA polymerase regulatory protein (5)
